L-lysine biosynthesis via DAP pathway in Escherichia coli 55989

Class: Amino-acid biosynthesis. Proteins placed by automatic annotation (unreviewed entries).

Sub-pathway: (S)-tetrahydrodipicolinate from L-aspartate
Step 1 of 4: aspartate kinase (EC 2.7.2.4). Genes: lysC (EC55989_4512, B7LAW9)
  L-aspartate + ATP = 4-phospho-L-aspartate + ADP [RHEA:23776]
Step 1 of 4: aspartate kinase (EC 2.7.2.4); homoserine dehydrogenase (EC 1.1.1.3). Genes: thrA (EC55989_0002, B7L4C7), metL (EC55989_4422, B7LA41)
  L-aspartate + ATP = 4-phospho-L-aspartate + ADP [RHEA:23776]
  L-homoserine + NAD(+) = L-aspartate 4-semialdehyde + NADH + H(+) [RHEA:15757]
  L-homoserine + NADP(+) = L-aspartate 4-semialdehyde + NADPH + H(+) [RHEA:15761]
Step 2 of 4: aspartate-semialdehyde dehydrogenase (EC 1.2.1.11). Genes: asd (EC55989_3843, B7L4W2)
  L-aspartate 4-semialdehyde + phosphate + NADP(+) = 4-phospho-L-aspartate + NADPH + H(+) [RHEA:24284]

Sub-pathway: L-lysine from DL-2,6-diaminopimelate
Step 1 of 1: diaminopimelate decarboxylase (EC 4.1.1.20). Genes: lysA (EC55989_3115, B7LF15)
  meso-2,6-diaminopimelate + H(+) = L-lysine + CO2 [RHEA:15101]

Sub-pathway: LL-2,6-diaminopimelate from (S)-tetrahydrodipicolinate (succinylase route)
Step 1 of 3: 2,3,4,5-tetrahydropyridine-2,6-dicarboxylate N-succinyltransferase (EC 2.3.1.117). Genes: dapD (EC55989_0159, B7LGM6)
  (S)-2,3,4,5-tetrahydrodipicolinate + succinyl-CoA + H2O = (S)-2-succinylamino-6-oxoheptanedioate + CoA [RHEA:17325]
Step 2 of 3: succinyldiaminopimelate transaminase (EC 2.6.1.17); acetylornithine transaminase (EC 2.6.1.11). Genes: argD (EC55989_3765, B7L4N7)
  N-succinyl-(2S,6S)-2,6-diaminopimelate + 2-oxoglutarate = (S)-2-succinylamino-6-oxoheptanedioate + L-glutamate [RHEA:11960]
  N(2)-acetyl-L-ornithine + 2-oxoglutarate = N-acetyl-L-glutamate 5-semialdehyde + L-glutamate [RHEA:18049]
